Coenzyme metabolism > prenylquinone biosynthesis > solanesyl diphosphate synthase activities > trans-long-chain prenyl diphosphate synthase (PPPS)
Glycine max, MapMan bin assignment (PLAZA 5.0)

Identifier: 7.8.2.2
Parent bin: Coenzyme metabolism > prenylquinone biosynthesis > solanesyl diphosphate synthase activities

Genes assigned to this bin (2):
- LOC100780374 (solanesyl diphosphate synthase 3, chloroplastic/mitochondrial)
- LOC100792725 (solanesyl diphosphate synthase 3, chloroplastic/mitochondrial)
